One carbon pool by folate - Solidesulfovibrio sp. DCME
KEGG pathway soli00670
Organism: Solidesulfovibrio sp. DCME (Prokaryotes > Bacteria > Thermodesulfobacteriota > Solidesulfovibrio)
The steps and any description are KEGG's general ones. This genome's genes are matched to them by orthology.
Only part of this genome's gene assignments is listed here.
Class: Metabolism > Metabolism of cofactors and vitamins

## C1-unit interconversion, prokaryotes (module M00140, partly present)
(1) Tetrahydrofolate <=> 5,10-Methylenetetrahydrofolate. 5,10-Methylenetetrahydrofolate + Glycine + H2O <=> Tetrahydrofolate + L-Serine (R00945, EC 2.1.2.1). Catalysed by glycine hydroxymethyltransferase: glyA (ACP59X_05355), glyA (ACP59X_16015).
(2) 5,10-Methylenetetrahydrofolate <=> 5,10-Methenyltetrahydrofolate. 5,10-Methylenetetrahydrofolate + NADP+ <=> 5,10-Methenyltetrahydrofolate + NADPH (R01220, EC 1.5.1.5). Catalysed by methylenetetrahydrofolate dehydrogenase (NADP+) / methenyltetrahydrofolate cyclohydrolase: folD (ACP59X_20190).
(3) 5,10-Methenyltetrahydrofolate <=> 10-Formyltetrahydrofolate. 5,10-Methenyltetrahydrofolate + H2O <=> 10-Formyltetrahydrofolate + H+ (R01655, EC 3.5.4.9). Catalysed by methylenetetrahydrofolate dehydrogenase (NADP+) / methenyltetrahydrofolate cyclohydrolase: folD.
(4) 10-Formyltetrahydrofolate <=> Tetrahydrofolate. Reaction R00943.

## Methionine degradation (module M00035, partly present)
(1) L-Methionine => S-Adenosyl-L-methionine. Orthophosphate + Diphosphate + S-Adenosyl-L-methionine <=> ATP + L-Methionine + H2O (R00177, EC 2.5.1.6). Catalysed by S-adenosylmethionine synthetase: metK (ACP59X_02500).
(2) S-Adenosyl-L-methionine => S-Adenosyl-L-homocysteine. Reaction R04858.
(3) S-Adenosyl-L-homocysteine => L-Homocysteine. S-Adenosyl-L-homocysteine + H2O <=> Adenosine + L-Homocysteine (R00192, EC 3.13.2.1). Catalysed by adenosylhomocysteinase: ahcY (ACP59X_22220).
(4) L-Serine + L-Homocysteine => L-Cystathionine. Reaction R01290.

## Further reactions
L-Cystathionine => L-Cysteine. L-Cystathionine + H2O <=> L-Cysteine + Ammonia + 2-Oxobutanoate (R01001, EC 4.4.1.1). Catalysed by cystathionine gamma-lyase: ACP59X_19740.
Tetrahydrofolate <=> 5,10-Methylenetetrahydrofolate. [Protein]-S8-aminomethyldihydrolipoyllysine + Tetrahydrofolate <=> Dihydrolipoylprotein + 5,10-Methylenetetrahydrofolate + Ammonia (R04125, EC 2.1.2.10). Catalysed by glycine cleavage system T protein (aminomethyltransferase): gcvT (ACP59X_13095).
5,10-Methylenetetrahydrofolate <=> Tetrahydrofolate. 5,10-Methylenetetrahydrofolate + dUMP + NADPH + H+ <=> Tetrahydrofolate + dTMP + NADP+ (R06613, EC 2.1.1.148). Catalysed by thymidylate synthase (FAD): thyX (ACP59X_06805).
5,10-Methenyltetrahydrofolate => Folinic acid. Folinic acid <=> 5,10-Methenyltetrahydrofolate + H2O (R02300, EC 2.1.2.10). Catalysed by glycine cleavage system T protein (aminomethyltransferase): gcvT.
5,10-Methenyltetrahydrofolate => Tetrahydrofolate. 5'-Phosphoribosylglycinamide + 5,10-Methenyltetrahydrofolate + H2O <=> 5'-Phosphoribosyl-N-formylglycinamide + Tetrahydrofolate (R04326, EC 2.1.2.2). Catalysed by phosphoribosylglycinamide formyltransferase 1: purN (ACP59X_01750).
10-Formyltetrahydrofolate => Tetrahydrofolate. 10-Formyltetrahydrofolate + H2O <=> Formate + Tetrahydrofolate (R00944, EC 3.5.1.10). Catalysed by formyltetrahydrofolate deformylase: purU (ACP59X_17340).
10-Formyltetrahydrofolate <=> Tetrahydrofolate. 10-Formyltetrahydrofolate + 5'-Phosphoribosylglycinamide <=> Tetrahydrofolate + 5'-Phosphoribosyl-N-formylglycinamide (R04325, EC 2.1.2.2). Catalysed by phosphoribosylglycinamide formyltransferase 1: purN.

## Other genes on the map
lpdA (ACP59X_16365): dihydrolipoyl dehydrogenase [K00382; EC 1.8.1.4]
